Organism: Setaria italica
Source: MapMan bin assignment (PLAZA 5.0)

Genes assigned to this bin (1):
- Seita.1G324700

MapMan bin: Protein biosynthesis > organelle machinery > plastidial ribosome > large ribosomal subunit proteome > component psRPL29
Identifier: 17.7.2.1.25
Parent bin: Protein biosynthesis > organelle machinery > plastidial ribosome > large ribosomal subunit proteome
